EMBL GEMs Mycobacterium mantenii DSM 45255: Cofactor and Prosthetic Group Biosynthesis
Organism: Mycobacterium mantenii DSM 45255
121 reactions and 105 genes.
The model file names no subsystems; reactions are grouped by the subsystem or pathway that their identifiers have in BiGG, VMH, KEGG or MetaCyc, so a group may be only a fragment of its pathway.

1. 4-amino-4-deoxychorismate synthase (ADCS), EC 2.6.1.85
   Chorismate + L-Glutamine → 4-amino-4-deoxychorismate + L-Glutamate  (cytosol)
   Genes: WP_083095119.1 and WP_083097933.1

2. 4-aminobenzoate synthase (ADCL), EC 4.1.3.38
   4-amino-4-deoxychorismate → 4-Aminobenzoate + H+ + Pyruvate  (cytosol)
   Genes: WP_083093987.1 or WP_083094841.1

3. Dihydropteroate synthase (DHPS2), EC 2.5.1.15
   4-Aminobenzoate + 6-hydroxymethyl-dihydropterin pyrophosphate → Dihydropteroate + Diphosphate  (cytosol)
   Genes: WP_083095370.1 or WP_083099003.1

4. Dihydrofolate synthase (DHFS), EC 6.3.2.17
   ATP + Dihydropteroate + L-Glutamate → ADP + 7,8-Dihydrofolate + H+ + Phosphate  (cytosol)
   Genes: WP_083096959.1

5. Dihydrofolate reductase (DHFR), EC 1.5.1.3
   7,8-Dihydrofolate + H+ + NADPH ⇌ NADP+ + 5,6,7,8-Tetrahydrofolate  (cytosol)
   Genes: WP_083096450.1

6. 1-deoxy-D-xylulose 5-phosphate synthase (DXPS), EC 2.2.1.7
   Glyceraldehyde 3-phosphate + H+ + Pyruvate → CO2 + 1-deoxy-D-xylulose 5-phosphate  (cytosol)
   Genes: WP_083096354.1

7. 1-deoxy-D-xylulose reductoisomerase (DXPRIi), EC 1.1.1.267
   1-deoxy-D-xylulose 5-phosphate + H+ + NADPH → 2-C-methyl-D-erythritol 4-phosphate + NADP+  (cytosol)
   Genes: WP_083098365.1

8. 2-C-methyl-D-erythritol 4-phosphate cytidylyltransferase (MEPCT), EC 2.7.7.60
   2-C-methyl-D-erythritol 4-phosphate + CTP + H+ → 4-(cytidine 5'-diphospho)-2-C-methyl-D-erythritol + Diphosphate  (cytosol)
   Genes: WP_083095412.1

9. 4-(cytidine 5'-diphospho)-2-C-methyl-D-erythritol kinase (CDPMEK), EC 2.7.1.148
   4-(cytidine 5'-diphospho)-2-C-methyl-D-erythritol + ATP → 2-phospho-4-(cytidine 5'-diphospho)-2-C-methyl-D-erythritol + ADP + H+  (cytosol)
   Genes: WP_083097970.1

10. 2-C-methyl-D-erythritol 2,4-cyclodiphosphate synthase (MECDPS), EC 4.6.1.12
   2-phospho-4-(cytidine 5'-diphospho)-2-C-methyl-D-erythritol → 2-C-methyl-D-erythritol 2,4-cyclodiphosphate + CMP  (cytosol)
   Genes: WP_083095413.1

11. 2C-methyl-D-erythritol 2,4 cyclodiphosphate dehydratase (MECDPDH2)
   2-C-methyl-D-erythritol 2,4-cyclodiphosphate + NADH → 1-hydroxy-2-methyl-2-(E)-butenyl 4-diphosphate + H2O + NAD+  (cytosol)
   Genes: WP_083098243.1

12. 1-hydroxy-2-methyl-2-(E)-butenyl 4-diphosphate reductase (dmpp) (DMPPS), EC 1.17.1.2
   H+ + 1-hydroxy-2-methyl-2-(E)-butenyl 4-diphosphate + NADH → Dimethylallyl diphosphate + H2O + NAD+  (cytosol)
   Genes: WP_083094082.1 or WP_083096225.1

13. Dimethylallyltranstransferase (DMATT), EC 2.5.1.1
   Dimethylallyl diphosphate + Isopentenyl diphosphate → Geranyl diphosphate + Diphosphate  (cytosol)
   Genes: WP_083093102.1 or WP_083099782.1

14. Geranyltranstransferase (GRTT), EC 2.5.1.10
   Geranyl diphosphate + Isopentenyl diphosphate → Farnesyl diphosphate + Diphosphate  (cytosol)
   Genes: WP_083096293.1 or WP_083099782.1

15. Octaprenyl pyrophosphate synthase (OCTDPS), EC 2.5.1.90
   Farnesyl diphosphate + 5 Isopentenyl diphosphate → All-trans-Octaprenyl diphosphate + 5 Diphosphate  (cytosol)
   Genes: WP_083093173.1

16. 1,4-dihydroxy-2-naphthoate octaprenyltransferase (DHNAOT)
   1,4-Dihydroxy-2-naphthoate + All-trans-Octaprenyl diphosphate → 2-Demethylmenaquinone 8 + CO2 + H+ + Diphosphate  (cytosol)
   Genes: WP_083095068.1

17. Isopentenyl-diphosphate D-isomerase (IPDDI), EC 5.3.3.2
   Isopentenyl diphosphate ⇌ Dimethylallyl diphosphate  (cytosol)
   Genes: WP_083092717.1

18. 1-hydroxy-2-methyl-2-(E)-butenyl 4-diphosphate reductase (ipdp) (IPDPS), EC 1.17.1.2
   H+ + 1-hydroxy-2-methyl-2-(E)-butenyl 4-diphosphate + NADH → H2O + Isopentenyl diphosphate + NAD+  (cytosol)
   Genes: WP_083094082.1 or WP_083096225.1

19. Pyridoxine 5'-phosphate synthase (PDX5PS)
   1-deoxy-D-xylulose 5-phosphate + NAD+ + O-Phospho-4-hydroxy-L-threonine → CO2 + H+ + 2 H2O + NADH + Pyridoxine 5'-phosphate + Phosphate  (cytosol)

20. Pyridoxine 5'-phosphate oxidase (PDX5POi), EC 1.4.3.5
   O2 + Pyridoxine 5'-phosphate → Hydrogen peroxide + Pyridoxal 5'-phosphate  (cytosol)
   Genes: WP_083098087.1

21. Alanine transaminase (ALATA_L2)
   L-Alanine + Pyridoxal 5'-phosphate → Pyridoxamine 5'-phosphate + Pyruvate  (cytosol)

22. Hypothetical enyme (HYPOE), EC 3.1.3.74
   H2O + Pyridoxamine 5'-phosphate → Phosphate + Pyridoxamine  (cytosol)

23. Pyridoxamine 5'-phosphate oxidase (PYAM5PO), EC 1.4.3.5
   H2O + O2 + Pyridoxamine 5'-phosphate → Hydrogen peroxide + Ammonium + Pyridoxal 5'-phosphate  (cytosol)
   Genes: WP_083098087.1

24. Pyridoxal 5-phosphate phosphatase (PYDXPP), EC 3.1.3.74
   H2O + Pyridoxal 5'-phosphate → Phosphate + Pyridoxal  (cytosol)
   Genes: WP_083097229.1

25. Pyridoxal kinase (PYDXK), EC 2.7.1.35
   ATP + Pyridoxal → ADP + H+ + Pyridoxal 5'-phosphate  (cytosol)

26. Pyridoxine 5-phosphate phosphatase (PDXPP), EC 3.1.3.74
   H2O + Pyridoxine 5'-phosphate → Phosphate + Pyridoxine  (cytosol)
   Genes: WP_083097229.1

27. Thiazole phosphate synthesis (THZPSN)
   ATP + L-Cysteine + 1-deoxy-D-xylulose 5-phosphate + L-Tyrosine → 4-Methyl-5-(2-phosphoethyl)-thiazole + L-Alanine + AMP + CO2 + H+ + H2O + Diphosphate + 4-Hydroxy-benzyl alcohol  (cytosol)
   Genes: WP_083099939.1 or WP_083099958.1

28. Thiamine-phosphate diphosphorylase (TMPPP), EC 2.5.1.3
   2-Methyl-4-amino-5-hydroxymethylpyrimidine diphosphate + 4-Methyl-5-(2-phosphoethyl)-thiazole + H+ → Diphosphate + Thiamin monophosphate  (cytosol)
   Genes: WP_083099942.1

29. Thiamine-phosphate kinase (TMPK), EC 2.7.4.16
   ATP + Thiamin monophosphate → ADP + Thiamine diphosphate  (cytosol)
   Genes: WP_083097453.1

30. 2-oxoglutarate decarboxylase (OXGDC2), EC 4.1.1.71
   2-Oxoglutarate + H+ + Thiamine diphosphate → CO2 + Succinate semialdehyde-thiamin diphosphate anion  (cytosol)
   Genes: WP_083093158.1

31. 2-succinyl-6-hydroxy-2,4-cyclohexadiene 1-carboxylate synthase (SHCHCS2)
   Isochorismate + Succinate semialdehyde-thiamin diphosphate anion → 2-Succinyl-6-hydroxy-2,4-cyclohexadiene-1-carboxylate + Pyruvate + Thiamine diphosphate  (cytosol)
   Genes: WP_083093158.1

32. O-succinylbenzoate-CoA synthase (SUCBZS), EC 4.2.1.113
   2-Succinyl-6-hydroxy-2,4-cyclohexadiene-1-carboxylate → H2O + O-Succinylbenzoate  (cytosol)
   Genes: WP_083093155.1

33. O-succinylbenzoate-CoA ligase (SUCBZL), EC 6.2.1.26
   ATP + CoA + O-Succinylbenzoate → AMP + Diphosphate + O-Succinylbenzoyl-CoA  (cytosol)
   Genes: WP_083093539.1 or WP_083097129.1

34. Naphthoate synthase (NPHS), EC 4.1.3.36
   O-Succinylbenzoyl-CoA → CoA + 1,4-Dihydroxy-2-naphthoate  (cytosol)
   Genes: WP_083093148.1 or WP_083094470.1

35. Acidphosphatase (THMDP), EC 3.1.3.2
   2 H2O + Thiamine diphosphate → H+ + 2 Phosphate + Thiamin  (cytosol)

36. Gamma-glutamylcysteine synthetase (GLUCYS), EC 6.3.2.2
   ATP + L-Cysteine + L-Glutamate → ADP + Gamma-L-Glutamyl-L-cysteine + H+ + Phosphate  (cytosol)
   Genes: WP_083095552.1

37. Glutathione synthetase (GTHS), EC 6.3.2.3
   ATP + Gamma-L-Glutamyl-L-cysteine + Glycine → ADP + Reduced glutathione + H+ + Phosphate  (cytosol)

38. Glutathione oxidoreductase (GTHOr), EC 1.8.1.7
   Oxidized glutathione + H+ + NADPH ⇌ 2 Reduced glutathione + NADP+  (cytosol)
   Genes: WP_083098334.1

39. Glutamyl-tRNA synthetase (GLUTRS), EC 6.1.1.24
   ATP + L-Glutamate + TRNA (Glu) → AMP + L-Glutamyl-tRNA(Glu) + Diphosphate  (cytosol)

40. Glutamyl-tRNA reductase (GLUTRR), EC 1.2.1.70
   L-Glutamyl-tRNA(Glu) + H+ + NADPH → L-Glutamate 1-semialdehyde + NADP+ + TRNA (Glu)  (cytosol)
   Genes: WP_083095047.1

41. Glutamate-1-semialdehyde aminotransferase (G1SAT), EC 5.4.3.8
   L-Glutamate 1-semialdehyde ⇌ 5-Amino-4-oxopentanoate  (cytosol)
   Genes: WP_083095060.1

42. Porphobilinogen synthase (PPBNGS), EC 4.2.1.24
   2 5-Amino-4-oxopentanoate → H+ + 2 H2O + Porphobilinogen  (cytosol)
   Genes: WP_083095049.1

43. Hydroxymethylbilane synthase (HMBS), EC 4.3.1.8
   H2O + 4 Porphobilinogen → Hydroxymethylbilane + 4 Ammonium  (cytosol)
   Genes: WP_067837304.1

44. Uroporphyrinogen-III synthase (UPP3S), EC 4.2.1.75
   Hydroxymethylbilane → H2O + Uroporphyrinogen III  (cytosol)
   Genes: WP_083095048.1

45. Uroporphyrinogen methyltransferase (UPP3MT), EC 2.1.1.107
   2 S-Adenosyl-L-methionine + Uroporphyrinogen III → 2 S-Adenosyl-L-homocysteine + Dihydrosirohydrochlorin + H+  (cytosol)
   Genes: WP_083098343.1

46. Sirohydrochlorin dehydrogenase (NAD) (SHCHD2), EC 1.3.1.76
   Dihydrosirohydrochlorin + NAD+ → H+ + NADH + Sirohydrochlorin  (cytosol)
   Genes: WP_083098343.1

47. Sirohydrochlorin ferrochelatase (SHCHF), EC 4.99.1.4
   Fe2+ + Sirohydrochlorin → 3 H+ + Siroheme  (cytosol)
   Genes: WP_083098343.1

48. SHCHD3
   Dihydrosirohydrochlorin + NAD+ → H+ + NADH + Sirohydrochlorin 2  (cytosol)
   Genes: WP_083098343.1

49. Uroporphyrinogen decarboxylase (uroporphyrinogen III) (UPPDC1), EC 4.1.1.37
   4 H+ + Uroporphyrinogen III → 4 CO2 + Coproporphyrinogen III  (cytosol)
   Genes: WP_083096349.1

50. Coproporphyrinogen oxidase (O2 required) (CPPPGO), EC 1.3.3.3
   Coproporphyrinogen III + 2 H+ + O2 → 2 CO2 + 2 H2O + Protoporphyrinogen IX  (cytosol)
   Genes: WP_083096058.1

51. Protoporphyrinogen oxidase (aerobic) (PPPGO), EC 1.3.3.4
   1.5 O2 + Protoporphyrinogen IX → 3 H2O + Protoporphyrin  (cytosol)
   Genes: WP_083094321.1 or WP_083096348.1

52. Ferrochelatase (FCLT), EC 4.99.1.1
   Fe2+ + Protoporphyrin → 2 H+ + Protoheme  (cytosol)
   Genes: WP_083097560.1

53. O-Phospho-4-hydroxy-L-threonine:2-oxoglutarate aminotransferase (OHPBAT), EC 2.6.1.52
   L-Glutamate + 2-Oxo-3-hydroxy-4-phosphobutanoate ⇌ 2-Oxoglutarate + O-Phospho-4-hydroxy-L-threonine  (cytosol)
   Genes: WP_083098075.1

54. 4-Hydroxy-L-threonine synthase (4HTHRS), EC 4.2.3.1
   H2O + O-Phospho-4-hydroxy-L-threonine → 4-Hydroxy-L-threonine + Phosphate  (cytosol)
   Genes: WP_083094325.1

55. 4-Hydroxy-L-threonine kinase (4HTHRK), EC 2.7.1
   4-Hydroxy-L-threonine + ATP → ADP + H+ + O-Phospho-4-hydroxy-L-threonine  (cytosol)

56. Aspartate 1-decarboxylase (ASP1DC), EC 4.1.1.15
   L-Aspartate + H+ → Beta-Alanine + CO2  (cytosol)
   Genes: WP_083095398.1

57. Pantothenate synthase (PANTS), EC 6.3.2.1
   Beta-Alanine + ATP + (R)-Pantoate → AMP + H+ + (R)-Pantothenate + Diphosphate  (cytosol)
   Genes: WP_083095397.1

58. Pantothenate kinase (PNTK), EC 2.7.1.33
   ATP + (R)-Pantothenate → D-4'-Phosphopantothenate + ADP + H+  (cytosol)
   Genes: WP_044487112.1 or WP_083095399.1

59. Phosphopantothenate-cysteine ligase (PPNCL2), EC 6.3.2.5
   D-4'-Phosphopantothenate + CTP + L-Cysteine → N-((R)-4-Phosphopantothenoyl)-L-cysteine + CMP + H+ + Diphosphate  (cytosol)
   Genes: WP_083094810.1

60. Phosphopantothenoylcysteine decarboxylase (PPCDC), EC 4.1.1.36
   N-((R)-4-Phosphopantothenoyl)-L-cysteine + H+ → CO2 + Pantetheine 4'-phosphate  (cytosol)
   Genes: WP_083094810.1

61. Pantetheine-phosphate adenylyltransferase (PTPATi), EC 2.7.7.3
   ATP + H+ + Pantetheine 4'-phosphate → Dephospho-CoA + Diphosphate  (cytosol)
   Genes: WP_083097395.1

62. Dephospho-CoA kinase (DPCOAK), EC 2.7.1.24
   ATP + Dephospho-CoA → ADP + CoA + H+  (cytosol)
   Genes: WP_083094081.1

63. L-aspartate oxidase (ASPO5), EC 1.5.99
   L-Aspartate + Fumarate → H+ + Iminoaspartate + Succinate  (cytosol)
   Genes: WP_083094112.1

64. Quinolinate synthase (QULNS), EC 2.5.1.72
   Dihydroxyacetone phosphate + Iminoaspartate → 2 H2O + Phosphate + Quinolinate  (cytosol)
   Genes: WP_083094113.1

65. Nicotinate-nucleotide diphosphorylase (carboxylating) (NNDPR), EC 2.4.2.19
   2 H+ + 5-Phospho-alpha-D-ribose 1-diphosphate + Quinolinate → CO2 + Nicotinate D-ribonucleotide + Diphosphate  (cytosol)
   Genes: WP_083094111.1

66. Biotin synthase (ala-L producing) (BTS2)
   L-Cysteine + Dethiobiotin → L-Alanine + Biotin + 2 H+  (cytosol)
   Genes: WP_067828722.1

67. Biotin synthase (BTS3r), EC 2.8.1.6
   Dethiobiotin + 2 Sulfur ⇌ Biotin + Hydrogen sulfide  (cytosol)
   Genes: WP_067828722.1

68. Cobinamide adenyltransferase (CBIAT), EC 2.5.1.17
   ATP + Cobinamide + H+ ⇌ Adenosyl cobinamide + Inorganic triphosphate  (cytosol)
   Genes: WP_083098374.1

69. Cob(I)alamin adenosyltransferase (CBLAT), EC 2.5.1.17
   ATP + Cob(I)alamin + H+ ⇌ Adenosylcobalamin + Inorganic triphosphate  (cytosol)
   Genes: WP_083098374.1

70. Cobinamide adenyltransferase (CBIAT_DELETE)
   ATP + Cobinamide + H2O → Adenosyl cobinamide + Phosphate + Diphosphate  (cytosol)

71. Cob(I)alamin adenosyltransferase (CBLAT_DELETE), EC 2.5.1.17
   ATP + Cob(I)alamin + H2O → Adenosylcobalamin + Phosphate + Diphosphate  (cytosol)

72. Cyclic pyranopterin monophosphate synthase (CPMPS), EC 4.1.99.18
   GTP + H2O → Cyclic pyranopterin monophosphate + Diphosphate  (cytosol)
   Genes: WP_083098040.1 and WP_083098050.1

73. Molybdopterin synthase (MPTS)
   Cyclic pyranopterin monophosphate + Cu2+ + 2 MoaD Protein with thiocarboxylate → 5 H+ + 2 MoaD Protein with carboxylate + Molybdopterin  (cytosol)

74. Molybdopterin synthase sulfurylase (MPTSS)
   ATP + H+ + MoaD Protein with carboxylate → MoaD Protein with bound AMP + Diphosphate  (cytosol)
   Genes: WP_083094068.1

75. MoaD sulfuration (nadh, assumed) (MOADSUx)
   IscS with bound sulfur + MoaD Protein with bound AMP + NADH → AMP + IscS sulfur acceptor protein + MoaD Protein with thiocarboxylate + NAD+  (cytosol)

76. ISC Cysteine desulfuration (ICYSDS)
   L-Cysteine + IscS sulfur acceptor protein → L-Alanine + IscS with bound sulfur  (cytosol)
   Genes: WP_083092684.1

77. Molybdopterin adenylyltransferase (MPTAT), EC 2.7.7.75
   ATP + H+ + Molybdopterin → Adenylated molybdopterin + Diphosphate  (cytosol)
   Genes: WP_083098164.1

78. Bis-molybdenum cofactor synthase (BMOCOS)
   Molybdenum cofactor + Adenylated molybdopterin → AMP + Bis-molybdenum cofactor + Cu2+  (cytosol)
   Genes: WP_083094982.1 or WP_083096887.1

79. Bis-molybdopterin guanine dinucleotide synthase (single GDP) (BMOGDS1)
   Bis-molybdenum cofactor + GTP + H+ → Bis-molybdopterin mono-guanine dinucleotide + Diphosphate  (cytosol)
   Genes: WP_083097037.1

80. Bis-molybdopterin guanine dinucleotide synthase (BMOGDS2)
   Bis-molybdopterin mono-guanine dinucleotide + GTP + H+ → Bis-molybdopterin guanine dinucleotide + Diphosphate  (cytosol)
   Genes: WP_083097037.1

81. Molybdenum cofactor synthase (MOCOS)
   2 H+ + Molybdate + Adenylated molybdopterin → AMP + Cu2+ + H2O + Molybdenum cofactor  (cytosol)
   Genes: WP_083094982.1 or WP_083096887.1

82. 3,4-Dihydroxy-2-butanone-4-phosphate synthase (DB4PS), EC 4.1.99.12
   D-Ribulose 5-phosphate → 3,4-dihydroxy-2-butanone 4-phosphate + Formate + H+  (cytosol)
   Genes: WP_083096033.1

83. Riboflavin synthase (RBFSa), EC 2.5.1.78
   4-(1-D-Ribitylamino)-5-aminouracil + 3,4-dihydroxy-2-butanone 4-phosphate → 6,7-Dimethyl-8-(1-D-ribityl)lumazine + 2 H2O + Phosphate  (cytosol)
   Genes: WP_083094778.1 and WP_083094795.1

84. Riboflavin synthase (RBFSb), EC 2.5.1.9
   2 6,7-Dimethyl-8-(1-D-ribityl)lumazine → 4-(1-D-Ribitylamino)-5-aminouracil + Riboflavin  (cytosol)
   Genes: WP_083094778.1 and WP_083094795.1

85. Riboflavin kinase (RBFK), EC 2.7.1.26
   ATP + Riboflavin → ADP + FMN + H+  (cytosol)
   Genes: WP_083099352.1

86. FMN adenylyltransferase (FMNAT), EC 2.7.7.2
   ATP + FMN + H+ → FAD + Diphosphate  (cytosol)
   Genes: WP_083099352.1

87. FMN reductase (FMNRx), EC 1.5.1.42
   FMN + H+ + NADH → Reduced FMN + NAD+  (cytosol)
   Genes: WP_083092792.1 or WP_083093959.1

88. FMN reductase (FMNRx2), EC 1.5.1.39
   FMN + H+ + NADPH → Reduced FMN + NADP+  (cytosol)
   Genes: WP_083092792.1

89. Erythrose 4-phosphate dehydrogenase (E4PD), EC 1.2.1.72
   D-Erythrose 4-phosphate + H2O + NAD+ ⇌ 4-Phospho-D-erythronate + 2 H+ + NADH  (cytosol)

90. Erythronate 4-phosphate (4per) dehydrogenase (PERD), EC 1.1.1.290
   4-Phospho-D-erythronate + NAD+ ⇌ H+ + NADH + 2-Oxo-3-hydroxy-4-phosphobutanoate  (cytosol)
   Genes: WP_083095607.1

91. GDP diphosphokinase (GDPDPK), EC 2.7.6.5
   ATP + GDP → AMP + H+ + Guanosine 3',5'-bis(diphosphate)  (cytosol)

92. Guanosine-3',5'-bis(diphosphate) 3'-diphosphatase (PPGPPDP), EC 3.1.7.2
   H2O + Guanosine 3',5'-bis(diphosphate) → GDP + Diphosphate  (cytosol)
   Genes: WP_083097986.1

93. GTP cyclohydrolase I (GTPCI), EC 3.5.4.16
   GTP + H2O → 2-Amino-4-hydroxy-6-(erythro-1,2,3-trihydroxypropyl)dihydropteridine triphosphate + Formate + H+  (cytosol)
   Genes: WP_083099001.1

94. Dihydroneopterin triphosphate pyrophosphatase (DNTPPA), EC 3.6.1.67
   2-Amino-4-hydroxy-6-(erythro-1,2,3-trihydroxypropyl)dihydropteridine triphosphate + H2O → Dihydroneopterin monophosphate + H+ + Diphosphate  (cytosol)
   Genes: WP_083095331.1 or WP_083096160.1

95. Dihydroneopterin monophosphate dephosphorylase (DNMPPA), EC 3.6.1.-
   Dihydroneopterin monophosphate + H2O → Dihydroneopterin + Phosphate  (cytosol)
   Genes: WP_083096160.1 or WP_083099770.1

96. Dihydroneopterin aldolase reversible (DHNPA2r), EC 4.1.2.25
   Dihydroneopterin ⇌ 6-hydroxymethyl dihydropterin + Glycolaldehyde  (cytosol)
   Genes: WP_083099005.1

97. 6-hydroxymethyl-dihydropterin pyrophosphokinase (HPPK2), EC 2.7.6.3
   6-hydroxymethyl dihydropterin + ATP → 6-hydroxymethyl-dihydropterin pyrophosphate + AMP + H+  (cytosol)

98. GTP cyclohydrolase II (25drapp) (GTPCII2), EC 3.5.4.25
   GTP + 3 H2O → 2,5-Diamino-6-(ribosylamino)-4-(3H)-pyrimidinone 5'-phosphate + Formate + 2 H+ + Diphosphate  (cytosol)
   Genes: WP_083096033.1

99. Diaminohydroxyphosphoribosylaminopryrimidine deaminase (25drapp) (DHPPDA2), EC 3.5.4.26
   2,5-Diamino-6-(ribosylamino)-4-(3H)-pyrimidinone 5'-phosphate + H+ + H2O → 5-Amino-6-(5'-phosphoribosylamino)uracil + Ammonium  (cytosol)
   Genes: WP_083094798.1

100. 5-amino-6-(5-phosphoribosylamino)uracil reductase (APRAUR), EC 1.1.1.193
   5-Amino-6-(5'-phosphoribosylamino)uracil + H+ + NADPH → 5-Amino-6-(5'-phosphoribitylamino)uracil + NADP+  (cytosol)
   Genes: WP_083096340.1

101. Pyrimidine phosphatase (PMDPHT), EC 3.1.3.-
   5-Amino-6-(5'-phosphoribitylamino)uracil + H2O → 4-(1-D-Ribitylamino)-5-aminouracil + Phosphate  (cytosol)

102. GTP diphosphokinase (GTPDPK), EC 2.7.6.5
   ATP + GTP → AMP + Guanosine 3'-diphosphate 5'-triphosphate + H+  (cytosol)
   Genes: WP_083094947.1 or WP_083099899.1

103. Guanosine 3'-diphosphate 5'-triphosphate 3'-diphosphatase (GDPTPDP), EC 3.1.7.2
   Guanosine 3'-diphosphate 5'-triphosphate + H2O → GTP + Diphosphate  (cytosol)
   Genes: WP_083097986.1

104. Hydroxyethylthiazole kinase (HETZK), EC 2.7.1.50
   4-Methyl-5-(2-hydroxyethyl)-thiazole + ATP → 4-Methyl-5-(2-phosphoethyl)-thiazole + ADP + H+  (cytosol)

105. Hydroxymethylpyrimidine kinase (ATP) (HMPK1), EC 2.7.1.49
   4-Amino-5-hydroxymethyl-2-methylpyrimidine + ATP → 4-Amino-2-methyl-5-phosphomethylpyrimidine + ADP + H+  (cytosol)
   Genes: WP_083094964.1

106. Phosphomethylpyrimidine kinase (PMPK), EC 2.7.4.7
   4-Amino-2-methyl-5-phosphomethylpyrimidine + ATP → 2-Methyl-4-amino-5-hydroxymethylpyrimidine diphosphate + ADP  (cytosol)
   Genes: WP_083094964.1

107. Isochorismate synthase (ICHORS), EC 5.4.4.2
   Chorismate ⇌ Isochorismate  (cytosol)
   Genes: WP_083096169.1

108. Isochorismatase (ICHORT), EC 3.3.2.1
   H2O + Isochorismate → 2,3-Dihydro-2,3-dihydroxybenzoate + Pyruvate  (cytosol)

109. 2,3-dihydro-2,3-dihydroxybenzoate dehydrogenase (DHBD), EC 1.3.1.28
   2,3-Dihydro-2,3-dihydroxybenzoate + NAD+ ⇌ 2,3-Dihydroxybenzoate + H+ + NADH  (cytosol)
   Genes: WP_083092847.1 or WP_083095141.1

110. 2,3-dihydroxybenzoate adenylate synthase (DHBS), EC 2.7.7.58
   2,3-Dihydroxybenzoate + ATP + H+ → (2,3-Dihydroxybenzoyl)adenylate + Diphosphate  (cytosol)
   Genes: WP_083096000.1

111. Enterochelin synthase (ENTCS)
   3 (2,3-Dihydroxybenzoyl)adenylate + 3 L-seryl-AMP → 6 AMP + Enterochelin + 9 H+  (cytosol)
   Genes: WP_083096167.1

112. 2,3-dihydroxybenzoate adenylate synthase (DHBSr), EC 2.7.7.58
   2,3-Dihydroxybenzoate + ATP → (2,3-Dihydroxybenzoyl)adenylate + Diphosphate  (cytosol)
   Genes: WP_083096000.1

113. 3-methyl-2-oxobutanoate hydroxymethyltransferase (MOHMT), EC 2.1.2.11
   3-Methyl-2-oxobutanoate + H2O + 5,10-Methylenetetrahydrofolate → 2-Dehydropantoate + 5,6,7,8-Tetrahydrofolate  (cytosol)
   Genes: WP_083099214.1

114. 2-dehydropantoate 2-reductase (DPR), EC 1.1.1.169
   2-Dehydropantoate + H+ + NADPH → NADP+ + (R)-Pantoate  (cytosol)
   Genes: WP_083094855.1 or WP_083095056.1

115. NAD diphosphatase (NADDP), EC 3.6.1.9
   H2O + NAD+ → AMP + 2 H+ + NMN  (cytosol)
   Genes: WP_083092677.1 or WP_083096139.1

116. NMN nucleosidase (NMNN), EC 3.2.2.14
   H2O + NMN → H+ + Nicotinamide + Alpha-D-Ribose 5-phosphate  (cytosol)

117. Nicotinamidase (NNAM), EC 3.5.1.19
   H2O + Nicotinamide → Nicotinate + Ammonium  (cytosol)
   Genes: WP_083092613.1 or WP_083094249.1 or WP_083096976.1

118. NAD kinase (NADK), EC 2.7.1.23
   ATP + NAD+ → ADP + H+ + NADP+  (cytosol)
   Genes: WP_083094027.1

119. NAD synthase (nh3) (NADS1), EC 6.3.1.5
   ATP + Deamino-NAD+ + Ammonium → AMP + H+ + NAD+ + Diphosphate  (cytosol)
   Genes: WP_083092682.1

120. Ribosylnicotinamide kinase (RNMK), EC 2.7.1.22
   ATP + N Ribosylnicotinamide C11H15N2O5 → ADP + H+ + NMN  (cytosol)
   Genes: WP_083094806.1

121. (L-seryl)adenylate synthase (SERASr)
   ATP + H+ + L-Serine ⇌ Diphosphate + L-seryl-AMP  (cytosol)
   Genes: WP_083096147.1 or WP_083097472.1